Organism: Ananas comosus
Source: PineappleCyc enzyme list, placed on PMN pathways by enzyme name (computationally predicted pathway/genome database)

Steps:
1. choline + dioxygen + 2 reduced ferredoxin [iron-sulfur] cluster + 2 H+ => betaine aldehyde hydrate + H2O + 2 oxidized ferredoxin [iron-sulfur] cluster (EC 1.14.15.7)
   enzyme: choline monooxygenase, encoded by Aco015801, Aco012177
2. betaine aldehyde hydrate <=> betaine aldehyde + H2O (spontaneous)
3. betaine aldehyde + NAD+ + H2O => 2 H+ + glycine betaine + NADH (EC 1.2.1.8)
   enzyme: betaine aldehyde dehydrogenase, encoded by Aco015262

Genes (3): Aco015801, Aco012177, Aco015262

The pathway described above is: glycine betaine biosynthesis III (plants)

Identifier: PWY1F-353
Synonyms: glycine betaine biosynthesis
Pathway class: Betaine Biosynthesis
Linked pathways: choline -> choline biosynthesis I
Evidence in the reference record: computational

Summary (from the reference record of this pathway):
General background Glycine betaine (N,N,N-trimethylglycine) is a very efficient osmolyte found in a wide range of bacteria and plants, where it is accumulated at high cytoplasmic concentrations in response to osmotic stress, to act as an osmoprotectant. In addition to its osmoprotectant activity, glycine betaine is also a potent protectant against mutagenic compounds [PMID 12730887, 15802867] and radiation-induced damage [PMID 12841603]. Glycine betaine can either be taken up directly from the environment, or synthesized. A common biosynthesis pathway for glycine betaine is from choline, utilizing a two-step pathway with betaine aldehyde as intermediate. This pathway is conserved in bacteria and plants, but shows divergence in the enzymes involved. Gram-negative bacteria, Gram-positive bacteria and higher plants all use a betaine aldehyde dehydrogenase (EC 1.2.1.8) to catalyze the conversion of betaine aldehyde to glycine betaine. The choline-to-betaine aldehyde reaction, however, is divergent: Gram-negative bacteria such as E. coli, Pseudomonas aeruginosa, and Synorhizobium meliloti utilize a choline dehydrogenase (EC 1.1.99.1) (see glycine betaine biosynthesis I (Gram-negative bacteria)), Gram-positive bacteria, such as Bacillus subtilis, use an alcohol dehydrogenase (EC 1.1.1.1) (see glycine betaine biosynthesis II (Gram-positive bacteria)), while high plants use a choline monooxygenase (EC 1.14.15.7) (this pathway). Certain Gram-positive bacteria, such as Arthrobacter pascens and Arthrobacter globiformis, as well as the fungus Cylindrocarpon didymun, use yet another enzyme to catalyze this conversion: they use a soluble choline oxidase that catalyzes both steps (see choline degradation II). There exists at least one more variation for the synthesis of glycine betaine, which is found in several halotolerant bacteria. The pathway was found in Halorhodospira halochloris (previously known as Ectothiorhodospira halochloris) and several other organisms, which synthesize glycine betaine from glycine through a series of methylation reactions [PMID 10896953] (see glycine betaine biosynthesis IV (from glycine)). However, since methylation reactions are among the most energy-consuming processes in nature (the regeneration of one active methyl group of S-adenosylmethionine costs the cell 12 ATP equivalents), it is not surprising that this pathway is less common. About this pathway Glycine betain biosynthesis in plants differs from that in bacteria and animal. Plants convert choline to betaine aldehyde by the activity of choline monooxygenase, a Rieske type iron-sulfur-containing enzyme, whereas bacteria and animals catalyze this reaction utilizing either choline dehydrogenase or choline oxidase. The two enzymes of this pathway have been characterized in plants including spinach and sugar beet. Arabidopsis is generally considered a non-glycine betaine accumulating plant [PMID 12192001], yet data suggests the endogenous glycine betaine level can be induced by cold acclimation and water stress [PMID 11378169].
